Organism: Capsicum annuum

Inferred computationally, by protein orthology, from the curated rice pathway; names of forms and residue numbers follow that pathway's proteins.

Steps, following the curated links (steps without a link are placed after those that make their inputs):

Step 1: Phosphoglucomutase
Reaction: G6P -> G1P
Location: cytosol
Enzyme or catalyst: phosphoglucomutase, phosphoglucomutase activity (EC 5.4.2.2)
Where:
  G6P = alpha-D-glucose 6-phosphate(2-)
  G1P = alpha-D-glucose 1-phosphate(2-)
  phosphoglucomutase = any of Homologues of phosphoglucomutase, T459_09238
  Homologues of phosphoglucomutase = any of LOC107843130, LOC107867403
Follows, from another pathway: UTP--glucose-1-phosphate uridylyltransferase
Followed by: step 2
Leads on, in another pathway, to: UTP--glucose-1-phosphate uridylyltransferase; alpha-D-glucose 6-phosphate <=> fructose-6-phosphate [cytosol]; ADP-glucose pyrophosphorylase (AGPase); Glucose-1-phosphate adenylyltransferase (amyloplast)

Step 2: UTP--glucose-1-phosphate uridylyltransferase
Reaction: G1P + UTP -> PPi + UDP-Glc
Location: cytosol
Where:
  UDP-Glc = UDP-alpha-D-glucose(2-)

Step 3: Sucrose-phosphate synthase
Reaction: UDP-Glc + Fru(6)P -> UDP + sucrose-6-phosphate
Location: cytosol
Enzyme or catalyst: sucrose-phosphate synthase, sucrose-phosphate synthase activity (EC 2.4.1.14)
Where:
  Fru(6)P = beta-D-fructofuranose 6-phosphate(2-)
  sucrose-6-phosphate = sucrose 6(F)-phosphate
  sucrose-phosphate synthase = any of LOC107877734, LOC107864313
Follows, from another pathway: UTP--glucose-1-phosphate uridylyltransferase
Followed by: step 4

Step 4: Sucrose-phosphatase
Reaction: H2O + sucrose-6-phosphate -> Pi + Suc
Location: cytosol
Enzyme or catalyst: Homologues of sucrose-phosphatase (LOC_OS01G27880.1), sucrose-phosphate phosphatase activity (EC 3.1.3.24)
Where:
  Suc = sucrose
  Homologues of sucrose-phosphatase (LOC_OS01G27880.1) = any of LOC107854535, LOC107874940

Step 5: Sucrose synthase
Reaction: Fru + UDP-Glc -> Suc + UDP
Location: cytosol
Enzyme or catalyst: sucrose synthase, sucrose synthase activity (EC 2.4.1.13)
Where:
  Fru = D-fructose
  sucrose synthase = any of T459_24403, T459_05957, LOC107864054
Follows, from another pathway: UDP-glucose 4-epimerase; UTP--glucose-1-phosphate uridylyltransferase
Leads on, in another pathway, to: UTP--glucose-1-phosphate uridylyltransferase

Members (10): LOC107843130, LOC107854535, LOC107864054, LOC107864313, LOC107867403, LOC107874940, LOC107877734, T459_05957, T459_09238, T459_24403

These steps make up the pathway: Sucrose biosynthesis
Plant Reactome R-CAN-1119465; GO: sucrose biosynthetic process (GO:0005986)

Parent pathway: Carbohydrate metabolism